Pathway: Acarbose and validamycin biosynthesis - Methylobacterium sp. 4-46
KEGG pathway met00525
Organism: Methylobacterium sp. 4-46 (Prokaryotes > Bacteria > Alphaproteobacteria > Methylobacterium)
The steps and any description are KEGG's general ones. This genome's genes are matched to them by orthology.
Class: Metabolism > Biosynthesis of other secondary metabolites

## Reactions
D-Glucose 1-phosphate => dTDP-glucose. dTTP + D-Glucose 1-phosphate <=> Diphosphate + dTDP-glucose (R02328, EC 2.7.7.24). Catalysed by glucose-1-phosphate thymidylyltransferase: M446_1450, M446_5838.
dTDP-glucose => dTDP-4-oxo-6-deoxy-D-glucose. dTDP-glucose <=> dTDP-4-oxo-6-deoxy-D-glucose + H2O (R06513, EC 4.2.1.46). Catalysed by dTDP-glucose 4,6-dehydratase: M446_5836.
